Oxidoreductases: oxidizing metal ions (EC 1.16) in the metabolic network seed_Seed99287_1 of Salmonella typhimurium (strain LT2 / SGSC1412 / ATCC 700720)

- cob(I)alamin:NAD+ oxidoreductase (rxn00074): NADH + 2 Vitamin B12r <=> 2 Cbl + NAD(+) + H(+) [cytoplasm]. Genes: peg.1978. EC 1.16.1.4
- Fe(II):oxygen oxidoreductase (rxn00056): 4 Fe(2+) + 4 H(+) + O2 <=> 4 Fe(3+) + 2 H2O [cytoplasm]. Genes: peg.795. EC 1.16.3.1
